DTTP biosynthesis in Clostridium chauvoei JF4335

Class: Pyrimidine metabolism. Proteins placed by automatic annotation (unreviewed entries).

Member: thymidylate synthase (EC 2.1.1.45). Genes: thyA (CCH01_26490, A0A1U6JRT8)
  dUMP + (6R)-5,10-methylene-5,6,7,8-tetrahydrofolate = 7,8-dihydrofolate + dTMP [RHEA:12104]
